Vesicle trafficking > Golgi-ER retrograde trafficking > protein cargo receptor activities > cargo receptor (ERV-B)
Oryza sativa ssp. indica, MapMan bin assignment (PLAZA 5.0)

Identifier: 22.2.2.2
Parent bin: Vesicle trafficking > Golgi-ER retrograde trafficking > protein cargo receptor activities

Genes assigned to this bin (1):
- OsR498G0307166900.01
